Lipoprotein biosynthesis (N-acyl transfer) in Schaalia odontolytica

Class: Protein modification. Proteins placed by automatic annotation (unreviewed entries).

Member: apolipoprotein N-acyltransferase (EC 2.3.1.269). Genes: lnt (APY09_07785, A0A0V8RQZ8), lnt (NCTC9935_01786, A0A2X0U3D3)
  N-terminal S-1,2-diacyl-sn-glyceryl-L-cysteinyl-[lipoprotein] + a glycerophospholipid = N-acyl-S-1,2-diacyl-sn-glyceryl-L-cysteinyl-[lipoprotein] + a 2-acyl-sn-glycero-3-phospholipid + H(+) [RHEA:48228]
